Organism: Bradyrhizobium valentinum. Proteins placed by automatic annotation (unreviewed entries).

Sub-pathway: glutathione from L-cysteine and L-glutamate
Step 2 of 2: glutathione synthase (EC 6.3.2.3). Genes: gshB (CP49_34995, A0A0R3LK10)
  gamma-L-glutamyl-L-cysteine + glycine + ATP = glutathione + ADP + phosphate + H(+) [RHEA:13557]

Pathway: glutathione biosynthesis (sulfur metabolism) in Bradyrhizobium valentinum.
